Organism: Chlorocebus sabaeus
Source: Rat Genome Database Pathway Ontology annotations
Evidence codes: ISO sequence orthology

Genes annotated directly: ISO from SMPDB (37):
ADA ADCY10 ADSL ADSS2 AK1 AMPD1 APRT ATAD1 ATIC DGUOK ENTPD5 ENTPD8 GART GDA GMPR GMPS GUCY1A2 GUCY1B1 GUK1 HPRT1 IMPDH1 ITPA NME6 NT5C2 NUDT2
NUDT5 PAICS PDE10A PDE4D PFAS PNP PPAT PRPS1L1 RRM1 RRM2 TXN XDH

Pathway: Kelley-Seegmiller syndrome pathway
Identifier: PW:0001938
Synonyms: HPRT deficiency pathway; partial hypoxanthine guanine phosphoribosyltransferase deficiency pathway
Parent terms: is a gout pathway
